L-serine biosynthesis in Halapricum salinum

Class: Amino-acid biosynthesis. Proteins placed by automatic annotation (unreviewed entries).

Sub-pathway: L-serine from 3-phospho-D-glycerate
Step 1 of 3: phosphoglycerate dehydrogenase (EC 1.1.1.95). Genes: DV733_04085 (A0A4D6HB59), DV733_11350 (A0A4D6HCS4)
  (2R)-3-phosphoglycerate + NAD(+) = 3-phosphooxypyruvate + NADH + H(+) [RHEA:12641]

Not placed at a step:
Other members. Genes: serB (DV733_06925, A0A4D6HAH5)
